Organism: Gossypium hirsutum
Source: MapMan bin assignment (PLAZA 5.0)

Genes assigned to this bin (4):
Gohir.A07G156300, Gohir.A11G136700, Gohir.D07G162600, Gohir.D11G143000

MapMan bin: Protein biosynthesis > ribosome biogenesis > large ribosomal subunit (LSU) > LSU processome > pre-60S ribosomal subunit nuclear assembly > regulatory GTPase (NUG1/NSN1)
Identifier: 17.1.2.2.1.9
Parent bin: Protein biosynthesis > ribosome biogenesis > large ribosomal subunit (LSU) > LSU processome > pre-60S ribosomal subunit nuclear assembly
